Clusters of the STRING functional association network
Organism: Hafnia alvei
Each line gives the genes, then the name.

ANC38906.1, ANC38917.1, ANC38948.1, ANC39293.1, ANC39294.1, iciA, ANC39504.1, ANC39580.1, ANC39581.1, ANC39866.1, ANC39867.1, ANC39932.1, ANC39933.1, ANC40215.1, ANC40399.1, ANC40400.1, ANC40524.1, ANC40743.1, ANC40774.1, ANC41092.1, ANC41233.1, ANC41234.1, ANC41236.1, tam, pbpG, ANC41239.1, ANC41369.1, ANC41370.1, ANC41604.1, ANC41605.1, ANC41607.1, tqsA, ANC41609.1, ANC41672.1, ANC41673.1, ANC41674.1, ANC41675.1, ANC41676.1, ANC41677.1, ANC41685.1, ANC41694.1, ANC41973.1, ANC41989.1, ANC41990.1, ANC41991.1, A6V27_17255, ANC41996.1, glgS, ANC42026.1, ANC42040.1, ANC42041.1, ANC42042.1, ANC42174.1, A6V27_18740, ANC42338.1, ANC42354.1 -> Mixed, incl. EamA domain, and N-acetyltransferase activity
ANC38906.1, ANC38948.1, ANC39293.1, ANC39294.1, ANC39504.1, ANC39580.1, ANC39581.1, ANC39866.1, ANC39867.1, ANC39932.1, ANC39933.1, ANC40215.1, ANC40524.1, ANC40743.1, ANC41092.1, ANC41369.1, ANC41370.1, ANC41672.1, ANC41673.1, ANC41674.1, ANC41675.1, ANC41676.1, ANC41677.1, ANC41685.1, ANC41989.1, ANC41990.1, ANC41991.1, glgS, ANC42026.1, ANC42040.1, ANC42041.1, ANC42042.1, A6V27_18740 -> Mixed, incl. N-acetyltransferase activity, and EamA domain
ANC38906.1, ANC39293.1, ANC39294.1, ANC39580.1, ANC39581.1, ANC39866.1, ANC39867.1, ANC40215.1, ANC40743.1, ANC41092.1, ANC41369.1, ANC41370.1, ANC41672.1, ANC41673.1, ANC41674.1, ANC41675.1, ANC41676.1, ANC41677.1, ANC41685.1, ANC41989.1, ANC41990.1, ANC41991.1, glgS, ANC42026.1, ANC42040.1, ANC42041.1, ANC42042.1, A6V27_18740 -> Mixed, incl. N-acetyltransferase activity, and Transcriptional regulator MarR-type, conserved site
ANC39293.1, ANC39294.1, ANC40215.1, ANC40743.1, ANC41369.1, ANC41370.1, ANC41674.1, ANC41675.1, ANC41676.1, ANC41677.1, ANC41685.1, ANC41989.1, ANC41990.1, ANC41991.1, A6V27_18740 -> Mixed, incl. Transcriptional regulator MarR-type, conserved site, and OsmC/Ohr family
ANC39293.1, ANC39294.1, ANC40215.1, ANC40743.1, ANC41369.1, ANC41370.1, ANC41685.1, ANC41989.1, ANC41990.1, ANC41991.1 -> Mixed, incl. Transcriptional regulator MarR-type, conserved site, and MFS/sugar transport protein
ANC41369.1, ANC41370.1, ANC41989.1, ANC41990.1, ANC41991.1 -> Transcriptional regulator MarR-type, conserved site, and Polysaccharide biosynthesis C-terminal domain
ANC39293.1, ANC39294.1, ANC40215.1, ANC40743.1, ANC41685.1 -> Mixed, incl. MFS/sugar transport protein, and Peptidyl-lysine acetylation
ANC41674.1, ANC41675.1, ANC41676.1, ANC41677.1, A6V27_18740 -> Mixed, incl. OsmC/Ohr family, and UDP-N-acetylglucosamine metabolic process
ANC38906.1, ANC39580.1, ANC39581.1, ANC41092.1, ANC41672.1, ANC41673.1, glgS, ANC42026.1, ANC42040.1, ANC42041.1, ANC42042.1 -> Mostly uncharacterized, incl. Heme catabolic process, and Uracil-DNA glycosylase-like
ANC38906.1, ANC41672.1, ANC41673.1, ANC42040.1, ANC42041.1, ANC42042.1 -> Mixed, incl. Heme catabolic process, and Response to cadmium ion
ANC38948.1, ANC39504.1, ANC39932.1, ANC39933.1, ANC40524.1 -> RarD protein, and ASCH domain
ANC38917.1, iciA, ANC40399.1, ANC40400.1, ANC40774.1, ANC41233.1, ANC41234.1, ANC41236.1, tam, pbpG, ANC41239.1, ANC41604.1, ANC41605.1, ANC41607.1, tqsA, ANC41609.1, ANC41694.1, ANC41973.1, A6V27_17255, ANC41996.1, ANC42174.1, ANC42338.1, ANC42354.1 -> Mixed, incl. EamA domain, and Amidohydrolase
ANC38917.1, ANC40399.1, ANC40400.1, ANC41233.1, ANC41234.1, ANC41607.1, tqsA, ANC41609.1, A6V27_17255, ANC41996.1, ANC42338.1, ANC42354.1 -> Mixed, incl. Amidohydrolase, and Transcription regulator HTH, GntR
ANC41233.1, ANC41234.1, A6V27_17255, ANC41996.1, ANC42354.1 -> Antioxidant, and Transcription regulator HTH, GntR
iciA, ANC40774.1, ANC41604.1, ANC41605.1, ANC41694.1, ANC41973.1, ANC42174.1 -> Mixed, incl. SEC-C motif, and Cupin domain
ANC38986.1, ANC39210.1, ANC39211.1, ANC39212.1, ANC39213.1, ANC39215.1, ANC39216.1, ANC39554.1, ANC39556.1, ANC39557.1, ANC39558.1, ANC39559.1, ANC39972.1, emrD, ANC40004.1, ANC40005.1, ANC40160.1, ANC41181.1, ANC41182.1, bepA, ANC41184.1, ANC41306.1, ANC41432.1, ANC41696.1, ANC41920.1, ANC41979.1, ANC42118.1, ANC42199.1 -> Mixed, incl. Prevention of phagosomal-lysosomal fusion, and peptide-serine-N-acetyltransferase activity
ANC38986.1, ANC39554.1, ANC39556.1, ANC39557.1, ANC39558.1, ANC39559.1, ANC39972.1, emrD, ANC40004.1, ANC40005.1, ANC40160.1, ANC41432.1, ANC41920.1, ANC41979.1, ANC42118.1, ANC42199.1 -> Mixed, incl. Drug resistance transporter Bcr/CmlA subfamily, and Siderophore metabolic process
ANC38986.1, ANC39972.1, emrD, ANC40004.1, ANC40005.1, ANC40160.1, ANC41432.1, ANC41920.1, ANC41979.1, ANC42118.1, ANC42199.1 -> Mixed, incl. Drug resistance transporter Bcr/CmlA subfamily, and Sugar transporter, conserved site
ANC40160.1, ANC41432.1, ANC41920.1, ANC41979.1, ANC42118.1, ANC42199.1 -> Drug resistance transporter Bcr/CmlA subfamily, and Sugar (and other) transporter
ANC39554.1, ANC39556.1, ANC39557.1, ANC39558.1, ANC39559.1 -> Siderophore metabolic process, and Oxidoreductase activity, acting on single donors with incorporation of molecular oxygen, incorporation of one atom of oxygen (internal monooxygenases or internal mixed function oxidases)
ung, ANC41012.1, ANC42737.1, nfo, nth, ANC42177.1, ANC42572.1 -> DNA dealkylation, and Base excision repair
ANC39210.1, ANC39211.1, ANC39212.1, ANC39213.1, ANC39215.1, ANC39216.1, ANC41181.1, ANC41182.1, bepA, ANC41184.1, ANC41306.1, ANC41696.1 -> Mixed, incl. peptide-serine-N-acetyltransferase activity, and Arsenate reductase
ANC39210.1, ANC39211.1, ANC39212.1, ANC39213.1, ANC39215.1, ANC39216.1 -> Mixed, incl. Acetyltransferase (GNAT) domain, and TyrR family, helix-turn-helix domain
ANC41181.1, ANC41182.1, bepA, ANC41184.1, ANC41306.1, ANC41696.1 -> Mixed, incl. Arsenate reductase, and peptide-serine-N-acetyltransferase activity
rsmJ, ANC39926.1, ANC39927.1, ANC39928.1, rlmJ -> Mixed, incl. Response to host defenses, and rRNA (adenine-N6-)-methyltransferase activity
mltF, ANC40943.1, ANC42104.1, ANC42127.1, ANC42383.1, ANC42832.1 -> Carbon-oxygen lyase activity, acting on polysaccharides, and Lon protease
ANC39138.1, gltJ, ANC39140.1, artP, ANC39237.1, artQ_2, ANC39239.1, ANC40100.1, ANC40101.1, artI_2, ANC40246.1, dppB, dppC, dppD, dppF, ANC41324.1, ANC41325.1, ANC41326.1, ANC41327.1, ANC41371.1, ANC41403.1, ANC41404.1, ANC41405.1, ANC41406.1, ANC41407.1, ANC41436.1, ANC41437.1, ANC41438.1, ANC41439.1, glnQ, glnP, glnH, ANC41552.1, ANC41785.1, ANC41786.1, ANC42098.1, ANC42804.1, ANC42805.1, ANC42099.1, ANC42100.1, ANC42128.1, ANC42142.1, ANC42143.1, ANC42144.1, ANC42145.1, ANC42146.1, oppF, oppD, oppC, oppB, ANC42169.1, artP-2, artI, ANC42569.1, artM, ANC42571.1 -> Mixed, incl. MetI-like superfamily, and Peptide/nickel binding protein, MppA-type
ANC40246.1, dppB, dppC, dppD, dppF, ANC41371.1, ANC41403.1, ANC41404.1, ANC41405.1, ANC41406.1, ANC41407.1, ANC42098.1, ANC42804.1, ANC42805.1, ANC42099.1, ANC42100.1, ANC42128.1, ANC42142.1, ANC42143.1, ANC42144.1, ANC42145.1, ANC42146.1, oppF, oppD, oppC, oppB, ANC42169.1 -> Mixed, incl. Peptide transmembrane transporter activity, and Oligopeptide/dipeptide ABC transporter, C-terminal
ANC40246.1, dppB, dppC, dppD, dppF, ANC41371.1, ANC41403.1, ANC41404.1, ANC41405.1, ANC41406.1, ANC41407.1, ANC42098.1, ANC42804.1, ANC42805.1, ANC42099.1, ANC42100.1, ANC42128.1, oppF, oppD, oppC, oppB, ANC42169.1 -> Mixed, incl. Peptide transmembrane transporter activity, and Oligopeptide/dipeptide ABC transporter, C-terminal
ANC41371.1, ANC41403.1, ANC41404.1, ANC41405.1, ANC41406.1, ANC41407.1, ANC42098.1, ANC42804.1, ANC42805.1, ANC42099.1, ANC42100.1 -> Mixed, incl. Peptide/nickel binding protein, MppA-type, and ABC transporter type 1, GsiC-like, N-terminal domain
ANC41403.1, ANC41404.1, ANC41405.1, ANC41406.1, ANC41407.1 -> Mixed, incl. ABC transporter type 1, GsiC-like, N-terminal domain, and Nickel cation transport
ANC40246.1, dppB, dppC, dppD, dppF, ANC42128.1, oppF, oppD, oppC, oppB, ANC42169.1 -> Oligopeptide/dipeptide ABC transporter, C-terminal, and Peptide transmembrane transporter activity
oppF, oppD, oppC, oppB, ANC42169.1 -> beta-Lactam resistance
ANC40246.1, dppB, dppC, dppD, dppF -> Oligopeptide/dipeptide transporter, C-terminal region, and Solute-binding protein family 5, conserved site
ANC42142.1, ANC42143.1, ANC42144.1, ANC42145.1, ANC42146.1 -> Mixed, incl. Solute-binding protein family 5, conserved site, and Oligopeptide/dipeptide transporter, C-terminal region
ANC39138.1, gltJ, ANC39140.1, artP, ANC39237.1, artQ_2, ANC39239.1, ANC40100.1, ANC40101.1, artI_2, ANC41324.1, ANC41325.1, ANC41326.1, ANC41327.1, glnQ, glnP, glnH, ANC41552.1, ANC41785.1, ANC41786.1, artP-2, artI, ANC42569.1, artM, ANC42571.1 -> Amino acid ABC transporter, permease protein, 3-TM domain, and Ligand-gated channel activity
ANC39237.1, artQ_2, ANC39239.1, ANC40100.1, ANC40101.1, artI_2, glnQ, glnP, glnH, ANC41552.1, ANC41785.1, ANC41786.1 -> ABC transporter membrane protein permease protein ArtM/GltK/GlnP/TcyL/YhdX-like, and Ligand-gated channel activity
ANC39237.1, artQ_2, ANC39239.1, ANC40100.1, ANC40101.1, artI_2 -> ABC transporter membrane protein permease protein ArtM/GltK/GlnP/TcyL/YhdX-like, and Ligand-gated channel activity
ANC39285.1, lexA_1, dinB, ANC41688.1, ANC41689.1, sulA -> LexA-like, and UmuC domain
artP-2, artI, ANC42569.1, artM, ANC42571.1 -> Specific amino acids and opine-binding periplasmic protein, ABC transporter, and Amino acid ABC transporter, permease protein, 3-TM domain
